Organism: Schrenkiella parvula
Source: MapMan bin assignment (PLAZA 5.0)

Genes assigned to this bin (1):
- Sp5g24680

MapMan bin: Amino acid metabolism > biosynthesis > glutamate family > glutamate-derived amino acids > arginine > carbamoyl phosphate synthetase heterodimer > small subunit
Identifier: 4.1.1.1.2.1.2
Parent bin: Amino acid metabolism > biosynthesis > glutamate family > glutamate-derived amino acids > arginine > carbamoyl phosphate synthetase heterodimer
